# Solute transport

Organism: Prasinoderma coloniale
Source: MapMan bin assignment (PLAZA 5.0)

Solute transport > primary active transport (52):
- PRCOL_00006843
- PRCOL_00001843
- PRCOL_00001935
- PRCOL_00005060
- PRCOL_00004403
- PRCOL_00006129
- PRCOL_00000675
- PRCOL_00001194
- PRCOL_00000662
- PRCOL_00007105
- PRCOL_00001508
- PRCOL_00001160
- PRCOL_00000294
- PRCOL_00005852
- PRCOL_00001722
- PRCOL_00003206
- PRCOL_00004888
- PRCOL_00005476
- PRCOL_00003551
- PRCOL_00002310
- PRCOL_00003348
- PRCOL_00000544
- PRCOL_00007057
- PRCOL_00006093
- PRCOL_00003602
- PRCOL_00002848
- PRCOL_00001457
- PRCOL_00005475
- PRCOL_00002495
- PRCOL_00003687
- PRCOL_00001521
- PRCOL_00002824
- PRCOL_00007020
- PRCOL_00003698
- PRCOL_00006825
- PRCOL_00000284
- PRCOL_00003568
- PRCOL_00004529
- PRCOL_00002214
- PRCOL_00004201
- PRCOL_00004709
- PRCOL_00005664
- PRCOL_00002019
- PRCOL_00007089
- PRCOL_00002679
- PRCOL_00006241
- PRCOL_00003760
- PRCOL_00006872
- PRCOL_00001295
- PRCOL_00002352
- PRCOL_00005072
- PRCOL_00000884

Solute transport > carrier-mediated transport (181):
PRCOL_00000055, PRCOL_00000061, PRCOL_00000063, PRCOL_00000082, PRCOL_00000097, PRCOL_00000134, PRCOL_00000172, PRCOL_00000181, PRCOL_00000186, PRCOL_00000257, PRCOL_00000280, PRCOL_00000316, PRCOL_00000342, PRCOL_00000345, PRCOL_00000365, PRCOL_00000422, PRCOL_00000460, PRCOL_00000508, PRCOL_00000637, PRCOL_00000663, PRCOL_00000738, PRCOL_00000753, PRCOL_00000819, PRCOL_00000967, PRCOL_00000973,
PRCOL_00001016, PRCOL_00001019, PRCOL_00001036, PRCOL_00001123, PRCOL_00001204, PRCOL_00001228, PRCOL_00001233, PRCOL_00001271, PRCOL_00001307, PRCOL_00001311, PRCOL_00001319, PRCOL_00001376, PRCOL_00001381, PRCOL_00001390, PRCOL_00001401, PRCOL_00001439, PRCOL_00001452, PRCOL_00001470, PRCOL_00001475, PRCOL_00001478, PRCOL_00001482, PRCOL_00001576, PRCOL_00001592, PRCOL_00001596, PRCOL_00001668,
PRCOL_00001700, PRCOL_00001912, PRCOL_00001971, PRCOL_00001977, PRCOL_00002072, PRCOL_00002134, PRCOL_00002159, PRCOL_00002167, PRCOL_00002281, PRCOL_00002310, PRCOL_00002315, PRCOL_00002329, PRCOL_00002407, PRCOL_00002497, PRCOL_00002557, PRCOL_00002613, PRCOL_00002663, PRCOL_00002692, PRCOL_00002819, PRCOL_00002836, PRCOL_00002887, PRCOL_00002944, PRCOL_00003032, PRCOL_00003049, PRCOL_00003055,
PRCOL_00003076, PRCOL_00003173, PRCOL_00003229, PRCOL_00003271, PRCOL_00003300, PRCOL_00003343, PRCOL_00003401, PRCOL_00003406, PRCOL_00003496, PRCOL_00003523, PRCOL_00003593, PRCOL_00003605, PRCOL_00003606, PRCOL_00003607, PRCOL_00003608, PRCOL_00003646, PRCOL_00003690, PRCOL_00003709, PRCOL_00003750, PRCOL_00003803, PRCOL_00003835, PRCOL_00003888, PRCOL_00003941, PRCOL_00003944, PRCOL_00003963,
PRCOL_00004037, PRCOL_00004077, PRCOL_00004087, PRCOL_00004121, PRCOL_00004167, PRCOL_00004232, PRCOL_00004321, PRCOL_00004355, PRCOL_00004367, PRCOL_00004378, PRCOL_00004401, PRCOL_00004413, PRCOL_00004461, PRCOL_00004496, PRCOL_00004549, PRCOL_00004552, PRCOL_00004645, PRCOL_00004648, PRCOL_00004685, PRCOL_00004723, PRCOL_00004744, PRCOL_00004753, PRCOL_00004754, PRCOL_00004759, PRCOL_00004775,
PRCOL_00004776, PRCOL_00004861, PRCOL_00004919, PRCOL_00004924, PRCOL_00004970, PRCOL_00004977, PRCOL_00005007, PRCOL_00005019, PRCOL_00005027, PRCOL_00005116, PRCOL_00005214, PRCOL_00005315, PRCOL_00005334, PRCOL_00005383, PRCOL_00005490, PRCOL_00005498, PRCOL_00005500, PRCOL_00005599, PRCOL_00005607, PRCOL_00005627, PRCOL_00005661, PRCOL_00005713, PRCOL_00005725, PRCOL_00005925, PRCOL_00005989,
PRCOL_00006021, PRCOL_00006058, PRCOL_00006099, PRCOL_00006104, PRCOL_00006182, PRCOL_00006198, PRCOL_00006202, PRCOL_00006204, PRCOL_00006215, PRCOL_00006239, PRCOL_00006248, PRCOL_00006252, PRCOL_00006255, PRCOL_00006352, PRCOL_00006449, PRCOL_00006456, PRCOL_00006543, PRCOL_00006568, PRCOL_00006588, PRCOL_00006607, PRCOL_00006659, PRCOL_00006672, PRCOL_00006715, PRCOL_00006759, PRCOL_00006788,
PRCOL_00006926, PRCOL_00006936, PRCOL_00006956, PRCOL_00007059, PRCOL_00007097, PRCOL_00007271

Solute transport > channels (25):
- PRCOL_00004398
- PRCOL_00004040
- PRCOL_00001159
- PRCOL_00000353
- PRCOL_00006322
- PRCOL_00003043
- PRCOL_00000478
- PRCOL_00004589
- PRCOL_00003228
- PRCOL_00006054
- PRCOL_00004157
- PRCOL_00003293
- PRCOL_00003548
- PRCOL_00006307
- PRCOL_00005218
- PRCOL_00002726
- PRCOL_00003097
- PRCOL_00001328
- PRCOL_00002741
- PRCOL_00006850
- PRCOL_00005637
- PRCOL_00006900
- PRCOL_00004095
- PRCOL_00002522
- PRCOL_00002838

Solute transport > porins (3):
- PRCOL_00000930
- PRCOL_00001546
- PRCOL_00002518

Identifier: 24
Child terms with annotated genes: Solute transport > primary active transport (52); Solute transport > carrier-mediated transport (181); Solute transport > channels (25); Solute transport > porins (3)
